Protein biosynthesis > ribosome biogenesis > large ribosomal subunit (LSU) > LSU proteome > component RPL24
Punica granatum, MapMan bin assignment (PLAZA 5.0)

Identifier: 17.1.2.1.25
Parent bin: Protein biosynthesis > ribosome biogenesis > large ribosomal subunit (LSU) > LSU proteome

Genes assigned to this bin (2):
- PGR102G2272
- PGR004G2392
